Cell wall organisation > hemicellulose > xyloglucan > modification and degradation > xyloglucan O-acetyltransferase (AXY4)
Solanum lycopersicum, MapMan bin assignment (PLAZA 5.0)

Identifier: 21.2.1.2.2
Parent bin: Cell wall organisation > hemicellulose > xyloglucan > modification and degradation

Genes assigned to this bin (1):
- Solyc01g008050.4
